Organism: Georgenia yuyongxinii. Proteins placed by automatic annotation (unreviewed entries).

Sub-pathway: L-serine from 3-phospho-D-glycerate
Step 1 of 3: phosphoglycerate dehydrogenase (EC 1.1.1.95); 2-oxoglutarate reductase (EC 1.1.1.399). Genes: serA (FJ693_11125, A0A552WRI5)
  (2R)-3-phosphoglycerate + NAD(+) = 3-phosphooxypyruvate + NADH + H(+) [RHEA:12641]
  (R)-2-hydroxyglutarate + NAD(+) = 2-oxoglutarate + NADH + H(+) [RHEA:49612]
Step 2 of 3: phosphoserine transaminase (EC 2.6.1.52). Genes: FJ693_15750 (A0A552WMH3)
  O-phospho-L-serine + 2-oxoglutarate = 3-phosphooxypyruvate + L-glutamate [RHEA:14329]
  4-(phosphooxy)-L-threonine + 2-oxoglutarate = (R)-3-hydroxy-2-oxo-4-phosphooxybutanoate + L-glutamate [RHEA:16573]
Step 3 of 3: phosphoserine phosphatase (EC 3.1.3.3). Genes: serB (FJ693_13910, A0A552WNL9)
  O-phospho-D-serine + H2O = D-serine + phosphate [RHEA:24873]
  O-phospho-L-serine + H2O = L-serine + phosphate [RHEA:21208]

Pathway: L-serine biosynthesis (amino-acid biosynthesis) in Georgenia yuyongxinii.
